One subsystem of EMBL GEMs Bosea vaviloviae SD260, a genome-scale metabolic model of Bosea vaviloviae SD260: 4 reactions and 1 gene.
The model file names no subsystems; reactions are grouped by the subsystem or pathway that their identifiers have in BiGG, VMH, KEGG or MetaCyc, so a group may be only a fragment of its pathway.

1. 4 carboxy 2 hydroxymuconate 6 semialdehyde dehydrogenase, EC 1.2.1.60
   H2O + NAD+ + 2-Hydroxy-5-carboxymethylmuconate-Semialdehyde => 2 H+ + NADH + 5-Carboxymethyl-2-hydroxymuconate  (cytosol)

2. 5 carboxymethyl 2 hydroxymuconate delta isomerase, EC 5.3.3.10
   5-Carboxymethyl-2-hydroxymuconate => 5-Carboxy-2-oxohept-3-enedioate  (cytosol)

3. 2-hydroxyhepta-2,4-diene-1,7-dioate isomerase
   2-Hydroxyhepta-2-4-dienedioate <=> 2-Oxohept-3-ene-1,7-dioate  (cytosol)
   Genes: WP_054208806.1

4. 2-oxo-hept-3-ene-1,7-dioate hydratase, EC 4.2.1.-
   H2O + 2-Oxohept-3-ene-1,7-dioate => 2,4-Dihydroxyhept-2-enedioate  (cytosol)

Subsystem: Tyrosine metabolism